13-LOX and 13-HPL pathway

Organism: Cajanus cajan
Source: Plant Reactome R-CCA-1119618; GO: lipoxygenase pathway (GO:0019372)

Inferred computationally, by protein orthology, from the curated rice pathway; names of forms and residue numbers follow that pathway's proteins.

Part of: Secondary metabolism

Steps (the source gives no order):

Step 1. Lipoxygenase
LINA + O2 -> 13-HPOD
Takes place in: cytosol
Where:
  LINA = linoleic acid
  13-HPOD = 13(S)-HPODE

Step 2. O2+linolenate->13-HPOT
ALA + O2 -> 13-HPOT
Takes place in: cytosol
Enzyme or catalyst: Linoleate 13S-lipoxygenase., linoleate 13S-lipoxygenase activity (EC 1.13.11.12)
Where:
  ALA = alpha-linolenic acid
  13-HPOT = (9Z,11E,13S,15Z)-13-hydroperoxyoctadeca-9,11,15-trienoic acid
  Linoleate 13S-lipoxygenase. = any of Homologues of lipoxygenase protein (LOC_OS03G08220.1), Homologues of lipoxygenase (LOC_OS02G10120.1)
  Homologues of lipoxygenase protein (LOC_OS03G08220.1) = any of C.cajan_19929, C.cajan_11005, C.cajan_27693
  Homologues of lipoxygenase (LOC_OS02G10120.1) = any of C.cajan_21236, C.cajan_21238
Follows, from another pathway: a phosphatidylcholine+H2O->a 1-acyl-2-lyso-glycerophosphocholine+linolenate (in Jasmonic acid biosynthesis)

Genes (5): C.cajan_11005, C.cajan_19929, C.cajan_21236, C.cajan_21238, C.cajan_27693